Lipids in Actinokineospora bangkokensis 44EHW
Subsystem of EMBL GEMs Actinokineospora bangkokensis 44EHW, a genome-scale metabolic model of Actinokineospora bangkokensis 44EHW. It holds 6 reactions and 7 genes.
The model file names no subsystems; reactions are grouped by the subsystem or pathway that their identifiers have in BiGG, VMH, KEGG or MetaCyc, so a group may be only a fragment of its pathway.

1. Acetyl CoA C acyltransferase  decanoyl CoA, EC 2.3.1.16
   Acetyl-CoA + Decanoyl CoA ⇌ 3-Oxododecanoyl-CoA + CoA  (cytosol)
   Genes: WP_075978236.1

2. Acetyl CoA C acyltransferase  dodecanoyl CoA
   Acetyl-CoA + Dodecanoyl CoA n C120CoA ⇌ 3-Oxotetradecanoyl-CoA + CoA  (cytosol)
   Genes: WP_075978236.1

3. Acyl CoA dehydrogenase  2 methylbutnoyl CoA, EC 1.3.99.2
   O2 + 2 2-Methylbutanoyl-CoA → 2 H2O + 2 Trans-2-Methylbut-2-enoyl-CoA  (cytosol)
   Genes: WP_075976557.1 or WP_075977035.1

4. Acyl CoA dehydrogenase  decanoyl CoA, EC 1.1.1, 1.3.99.3
   NAD+ + Decanoyl CoA ⇌ Trans-Dec-2-enoyl-CoA + H+ + NADH  (cytosol)
   Genes: WP_075973668.1 or WP_075977125.1

5. Acyl CoA dehydrogenase  dodecanoyl CoA
   NAD+ + Dodecanoyl CoA n C120CoA ⇌ H+ + NADH + Trans Dodec 2 enoyl CoA  (cytosol)
   Genes: WP_075973668.1 or WP_075977125.1

6. B-ketoacyl synthetase (n-C14:0), EC 2.3.1.41
   Acetyl-CoA + 17 H+ + 6 Malonyl-CoA + 12 NADPH → 6 CO2 + 7 CoA + 5 H2O + 12 NADP+ + Tetradecanoate (n-C14:0)  (cytosol)
   Genes: WP_075973496.1 and WP_075973498.1